Pathway: mRNA surveillance pathway - Gekko japonicus (Schlegel's Japanese gecko)
KEGG pathway gja03015
Organism: Gekko japonicus (Schlegel's Japanese gecko) (Eukaryotes > Animals > Reptiles > Squamata)
Projected from a reference pathway through KEGG orthologs, so not all of it need apply to this organism.
Class: Genetic Information Processing > Translation

Interactions and regulation (reference wiring, genes placed by orthology)
* Key: -> activation, -| inhibition, => induced expression, =| repressed expression, --- binding, -+- dissociation, ..> indirect effect, -/- lost interaction, ... state change.
* NCBP1 --- 107108554 [NCBP2]/107119457 [NCBP2]; UPF1
* NUDT21 --- CPSF6/CPSF7
* CLP1 --- 107107642 [PCF11]
* the complex of FIP1L1/107121836 [FIP1L1] + CPSF3 + CPSF2 + CPSF1 + CPSF4 --- the complex of WDR33 + WDR82 + PPP1CC/PPP1CB + SSU72
* NXF1 --- NXT2
* SYMPK --- the complex of CSTF1 + CSTF2 + CSTF3
* DAZAP1/MSI2/MSI1 --- PABPC4/PABPC1L/PABPC1
* ETF1 --- the complex of UPF1 + UPF2 + UPF3B/UPF3A
* the complex of UPF1 + UPF2 + UPF3B/UPF3A --- GSPT1
* GSPT1 --- PABPC4/PABPC1L/PABPC1
* SMG1 --- PPP2CA group (PPP2CA, PPP2R1A, PPP2R2D, PPP2R2B, PPP2R2C, PPP2R2A, PPP2R3B, PPP2R3C, PPP2R3A, PPP2R5B, PPP2R5C, PPP2R5D, PPP2R5A, PPP2R5E, 107110575 [PPP2C]); SMG7
* SMG1 -> UPF1 (phosphorylation, binding/association)
* SMG7 --- SMG5; UPF1
* SMG5 --- UPF1
* PPP2CA group --- SMG5; SMG6
* SMG6 --- UPF1
* HBS1L --- PELO

Genes
* RNMT (107119718): RNA guanine-7 methyltransferase [K00565; EC 2.1.1.56]
* ETF1 (107106743): eukaryotic translation termination factor 1 [K03265]
* GSPT1 (107114070): G1 to S phase transition 1 [K03267]
* PPP2R1A (107124393): protein phosphatase 2 scaffold subunit Aalpha [K03456]
* PPP2R2D (107108836): protein phosphatase 2 regulatory subunit Bdelta [K04354]
* PPP2R2B (107112470): protein phosphatase 2 regulatory subunit Bbeta [K04354]
* PPP2R2C (107121378): protein phosphatase 2 regulatory subunit Bgamma [K04354]
* PPP2R2A (107126265): protein phosphatase 2 regulatory subunit Balpha [K04354]
* 107110575: serine/threonine-protein phosphatase 2A catalytic subunit alpha isoform [K04382; EC 3.1.3.16]
* PPP2CA (107125982): protein phosphatase 2 catalytic subunit alpha [K04382; EC 3.1.3.16]
* SYMPK (107109791): symplekin [K06100]
* PPP1CC (107112146): protein phosphatase 1 catalytic subunit gamma [K06269; EC 3.1.3.16]
* PPP1CB (107124492): protein phosphatase 1 catalytic subunit beta [K06269; EC 3.1.3.16]
* PELO (107117046): pelota homolog (Drosophila) [K06965]
* SMG1 (107118525): SMG1, nonsense mediated mRNA decay associated PI3K related kinase [K08873; EC 2.7.11.1]
* SMG6 (107119443): SMG6, nonsense mediated mRNA decay factor [K11124; EC 3.1.-.-]
* SMG5 (107110079): SMG5, nonsense mediated mRNA decay factor [K11125]
* PPP2R3B (107110228): protein phosphatase 2 regulatory subunit B''beta [K11583]
* PPP2R3C (107114806): protein phosphatase 2 regulatory subunit B''gamma [K11583]
* PPP2R3A (107123594): protein phosphatase 2 regulatory subunit B''alpha [K11583]
* PPP2R5B (107110121): protein phosphatase 2 regulatory subunit B'beta [K11584]
* PPP2R5C (107116652): protein phosphatase 2 regulatory subunit B'gamma [K11584]
* PPP2R5D (107123087): protein phosphatase 2 regulatory subunit B'delta [K11584]
* PPP2R5A (107124204): protein phosphatase 2 regulatory subunit B'alpha [K11584]
* PPP2R5E (107124785): protein phosphatase 2 regulatory subunit B'epsilon [K11584]
* DDX39B (107119902): DExD-box helicase 39B [K12812; EC 5.6.2.7]
* ACIN1 (107106145): apoptotic chromatin condensation inducer 1 [K12875]
* RBM8A (107107952): RNA binding motif protein 8A [K12876]
* MAGOH (107120568): mago homolog, exon junction complex core component [K12877]
* ALYREF (107118132): Aly/REF export factor [K12881]
* NCBP1 (107118360): nuclear cap binding protein subunit 1 [K12882]
* 107108554: nuclear cap-binding protein subunit 2-like [K12883]
* 107119457: nuclear cap-binding protein subunit 2-like [K12883]
* EIF4A3 (107114212): eukaryotic translation initiation factor 4A3 [K13025; EC 5.6.2.7]
* FUS (107120003): FUS RNA binding protein [K13098]
* PNN (107123173): pinin, desmosome associated protein [K13114]
* PABPC4 (107115972): poly(A) binding protein cytoplasmic 4 [K13126]
* PABPC1L (107116153): poly(A) binding protein cytoplasmic 1 like [K13126]
* PABPC1 (107124745): poly(A) binding protein cytoplasmic 1 [K13126]
* SRRM1 (107121851): serine and arginine repetitive matrix 1 [K13171]
* RNGTT (107115389): RNA guanylyltransferase and 5'-phosphatase [K13917; EC 2.7.7.50, 3.6.1.74]
* NXF1 (107115206): nuclear RNA export factor 1 [K14284]
* NXT2 (107114013): nuclear transport factor 2 like export factor 2 [K14285]
* PYM1 (107105858): PYM homolog 1, exon junction complex associated factor [K14294]
* CASC3 (107108825): cancer susceptibility candidate 3 [K14323]
* SAP18 (107115356): Sin3A associated protein 18 [K14324]
* RNPS1 (107124636): RNA binding protein with serine rich domain 1 [K14325]
* UPF1 (107105636): UPF1, RNA helicase and ATPase [K14326; EC 5.6.2.5, 5.6.2.3]
* UPF2 (107111124): UPF2 regulator of nonsense transcripts homolog (yeast) [K14327]
* UPF3B (107123725): UPF3 regulator of nonsense transcripts homolog B (yeast) [K14328]
* UPF3A (107125851): UPF3 regulator of nonsense transcripts homolog A (yeast) [K14328]
* PAPOLA (107112649): poly(A) polymerase alpha [K14376; EC 2.7.7.19]
* 107118623: poly(A) polymerase alpha [K14376; EC 2.7.7.19]
* PAPOLG (107122398): poly(A) polymerase gamma [K14376; EC 2.7.7.19]
* 107106132: polyadenylate-binding protein 2-like [K14396]
* 107122783: embryonic polyadenylate-binding protein 2-like [K14396]
* NUDT21 (107118986): nudix hydrolase 21 [K14397]
* CPSF6 (107105704): cleavage and polyadenylation specific factor 6 [K14398]
* CPSF7 (107121400): cleavage and polyadenylation specific factor 7 [K14398]
* CLP1 (107110661): cleavage and polyadenylation factor I subunit 1 [K14399; EC 2.7.1.78]
* 107107642: pre-mRNA cleavage complex 2 protein Pcf11-like [K14400]
* CPSF1 (107124479): cleavage and polyadenylation specific factor 1 [K14401]
* CPSF2 (107123849): cleavage and polyadenylation specific factor 2 [K14402]
* CPSF3 (107111205): cleavage and polyadenylation specific factor 3 [K14403; EC 3.1.27.-]
* CPSF4 (107116925): cleavage and polyadenylation specific factor 4 [K14404]
* FIP1L1 (107113394): factor interacting with PAPOLA and CPSF1 [K14405]
* 107121836: pre-mRNA 3'-end-processing factor FIP1-like [K14405]
* CSTF1 (107112517): cleavage stimulation factor subunit 1 [K14406]
* CSTF2 (107124534): cleavage stimulation factor subunit 2 [K14407]
* CSTF3 (107109130): cleavage stimulation factor subunit 3 [K14408]
* SMG7 (107117515): SMG7, nonsense mediated mRNA decay factor [K14409]
* DAZAP1 (107115755): DAZ associated protein 1 [K14411]
* MSI2 (107119453): musashi RNA binding protein 2 [K14411]
* MSI1 (107126099): musashi RNA binding protein 1 [K14411]
* HBS1L (107111681): HBS1 like translational GTPase [K14416]
* WDR82 (107110849): WD repeat domain 82 [K14962]
* WDR33 (107123607): WD repeat domain 33 [K15542]
* SSU72 (107106100): SSU72 homolog, RNA polymerase II CTD phosphatase [K15544; EC 3.1.3.16]
* 107124526: ATP-dependent RNA helicase DDX19B [K18655; EC 5.6.2.7]
* GLE1 (107123246): GLE1, RNA export mediator [K18723]
* TARDBP (107124368): TAR DNA binding protein [K23600]
